A KEGG organism pathway
Organism: Myotis lucifugus (little brown bat) (Eukaryotes > Animals > Mammals > Chiroptera)
Derived from the reference map by orthology, which does not show that the pathway is active here.

[Interactions and regulation (reference wiring, genes placed by orthology)]
  F7 activates Coagulation factor VIIa.
  102419585 [C3] group (102419585 [C3], 102419899 [C3], 102422416 [C3], 102422871 [C3], 102442843 [C3]) activates Complement C3(H2O).
  The complex of Complement C3(H2O) + CFD activates Complement C3(H2O)/Complement factor Bb.
  Complement C3(H2O)/Complement factor Bb activates 102419585 [C3] group.
  102419585 [C3] group activates Complement component 3b.
  SERPINC1 inhibits Coagulation factor IXa.
  The complex of Coagulation factor IXa + Coagulation factor VIIIa activates F10/102420533 [F10].
  F10/102420533 [F10] activates Coagulation factor Xa.
  The complex of VWF + F8 activates Coagulation factor VIIIa.
  SERPINC1/SERPING1 inhibits Coagulation factor XIa, Coagulation factor XIIa and Plasma kallikrein.
  Coagulation factor XIIa activates KLKB1.
  KLKB1 activates Plasma kallikrein.
  Plasma kallikrein activates F12, KNG1 group (KNG1, 102432377 [KNG], 102432691 [KNG], 102433011 [KNG], 102441373 [KNG], 102442936 [KNG], 111825105 [KNG]) and PLG.
  F12 activates Coagulation factor XIIa.
  KNG1 group activates Bradykinin.
  Bradykinin activates BDKRB1/BDKRB2.
  PLG activates Plasmin.
  Plasmin activates 102419585 [C3] group and C5.
  102419585 [C3] group activates C3a anaphylatoxin.
  C3a anaphylatoxin activates C3AR1.
  C5 activates Complement component 5b and C5a anaphylatoxin.
  Coagulation factor XIa activates F9.
  F9 activates Coagulation factor IXa.
  SERPING1 inhibits C1QA group (C1QA, C1QB, C1QC, C1R, C1S) and the complex of 102422516 [MBL]/102423135 [MBL]/102438188 [MBL] + MASP1/MASP2.
  C1QA group activates 102435940 [C4] and C2/102434614 [C2].
  102435940 [C4] activates Complement component 4b/Complement component 2a.
  Complement component 4b/Complement component 2a activates 102419585 [C3] group.
  C2/102434614 [C2] activates Complement component 4b/Complement component 2a.
  The complex of 102422516 [MBL]/102423135 [MBL]/102438188 [MBL] + MASP1/MASP2 activates 102435940 [C4] and C2/102434614 [C2].
  CFD activates the complex of Complement C3(H2O) + CFB.
  The complex of F3 + Coagulation factor VIIa activates F10/102420533 [F10].
  The complex of Coagulation factor Xa + Coagulation factor Va activates F2.
  F2 activates Thrombin.
  Thrombin activates FGA/FGB/FGG, F13A1/102417157 [F13B], F2R, F2RL2/F2RL3, CPB2, 102419585 [C3] group and C5.
  F13A1/102417157 [F13B] activates Coagulation factor XIIIa.
  CPB2 inhibits Plasmin.
  FGA/FGB/FGG activates Fibrin.
  F5 activates Coagulation factor Va.
  The complex of Complement component 3b + CFD activates Complement component 3b/Complement factor Bb.
  Complement component 3b/Complement factor Bb activates 102419585 [C3] group.
  CFD activates the complex of Complement component 3b + CFB.
  102439825 [CFHR1_2_3]/102441075 [CFHR1_2_3]/102441825 [CFHR1_2_3] inhibits 102416837 [CFH] group (102416837 [CFH], 102433857 [CFH], 102440461 [CFH], 102442742 [CFH]).
  SERPINC1 inhibits Coagulation factor Xa.
  The complex of APC + PROS1 inhibits Coagulation factor Va and Coagulation factor VIIIa.
  APC inhibits SERPINE1/SERPINE2.
  APC activates F2R.
  SERPINE1/SERPINE2 inhibits PLAT and PLAU.
  PLAU activates PLG and PLAUR.
  PLAT activates PLG.
  102418514 [A2M]/102431213 [A2M] inhibits PLAU.
  SERPING1/102440783 [SERPINA1]/102441084 [SERPINA1] inhibits PLAU.
  The complex of C4BPA group (C4BPA, C4BPB, CD46, 102420354 [CD46], 102420676 [CD46], 111824557 [CD46]) + CFI activates Complement component 4b.
  Complement component 4b/Complement component 2a/Complement component 3b activates C5.
  Complement component 3b/Complement factor Bb activates C5.
  The complex of CFI + CR1 group (CR1, CD46, 102416837 [CFH], 102433857 [CFH], 102440461 [CFH], 102442742 [CFH], 111827234 [CR1], 102420354 [CD46], 102420676 [CD46], 111824557 [CD46]) activates Complement component 3b.
  Complement component 3b activates VSIG4 and CR1/111827234 [CR1].
  SERPINC1/SERPIND1/SERPINE2 inhibits Thrombin.
  102418514 [A2M]/102431213 [A2M] inhibits Thrombin.
  102418514 [A2M]/102431213 [A2M] inhibits Plasmin.
  SERPINF2 group (SERPINF2, SERPINE2, SERPING1, 102440783 [SERPINA1], 102441084 [SERPINA1]) inhibits Plasmin.
  CD59 inhibits Complement component 5b.
  The complex of CFI + CR1/111827234 [CR1] activates Complement iC3b.
  Complement iC3b activates VSIG4, CR1/111827234 [CR1], CR2 and ITGB2.
  Complement component 3d activates CR2.
  CLU inhibits Complement component 5b.
  VTN inhibits the complex of C6 group (C6, C7, C8A, C8B, C9) + Complement component 5b.

[Genes]
  CPB2 (102429248): carboxypeptidase B2 isoform X1 [K01300; EC 3.4.17.20]
  F2 (102428075): prothrombin [K01313; EC 3.4.21.5]
  102420533: LOW QUALITY PROTEIN: coagulation factor X-like [K01314; EC 3.4.21.6]
  F10 (102432787): coagulation factor X [K01314; EC 3.4.21.6]
  PLG (102424999): plasminogen [K01315; EC 3.4.21.7]
  F7 (102422549): coagulation factor VII [K01320; EC 3.4.21.21]
  F9 (102429338): coagulation factor IX isoform X1 [K01321; EC 3.4.21.22]
  KLKB1 (102426918): plasma kallikrein [K01324; EC 3.4.21.34]
  F12 (102422821): coagulation factor XII [K01328; EC 3.4.21.38]
  C1R (102433529): complement C1r subcomponent [K01330; EC 3.4.21.41]
  C1S (102433220): complement C1s subcomponent [K01331; EC 3.4.21.42]
  102434614: complement C2-like [K01332; EC 3.4.21.43]
  C2 (102435622): LOW QUALITY PROTEIN: complement C2 [K01332; EC 3.4.21.43]
  CFI (102426219): complement factor I isoform X1 [K01333; EC 3.4.21.45]
  CFD (102427276): complement factor D [K01334; EC 3.4.21.46]
  CFB (102435318): complement factor B [K01335; EC 3.4.21.47]
  PLAT (102418481): tissue-type plasminogen activator [K01343; EC 3.4.21.68]
  PLAU (102436980): urokinase-type plasminogen activator isoform X1 [K01348; EC 3.4.21.73]
  KNG1 (102431641): kininogen-1 [K03898]
  102432377: kininogen-1-like [K03898]
  102432691: kininogen-1-like [K03898]
  102433011: kininogen-1 [K03898]
  102441373: kininogen-1-like [K03898]
  102442936: kininogen-2-like [K03898]
  111825105: kininogen-1-like [K03898]
  F8 (102433603): coagulation factor VIII [K03899]
  VWF (102426871): von Willebrand factor [K03900]
  F3 (102430653): tissue factor [K03901]
  F5 (102425587): coagulation factor V (labile factor) [K03902]
  FGA (102426748): fibrinogen alpha chain [K03903]
  FGB (102426218): fibrinogen beta chain [K03904]
  FGG (102427066): fibrinogen gamma chain [K03905]
  102417157: coagulation factor XIII B polypeptide [K03906]
  THBD (102427878): thrombomodulin [K03907]
  PROS1 (102418457): protein S [K03908]
  102418514: alpha-2-macroglobulin-like [K03910]
  102431213: alpha-2-macroglobulin [K03910]
  SERPINC1 (102442766): antithrombin-III [K03911]
  SERPIND1 (102419425): heparin cofactor 2 [K03912]
  F2R (102421923): proteinase-activated receptor 1 [K03914]
  BDKRB1 (102425270): LOW QUALITY PROTEIN: B1 bradykinin receptor [K03915]
  BDKRB2 (102424220): B2 bradykinin receptor [K03916]
  F13A1 (102434538): coagulation factor XIII A chain [K03917; EC 2.3.2.13]
  SERPINE1 (102419788): plasminogen activator inhibitor 1 [K03982]
  SERPINF2 (102437009): alpha-2-antiplasmin [K03983]
  102440783: alpha-1-antitrypsin [K03984]
  102441084: alpha-1-antiproteinase 2 [K03984]
  PLAUR (102424759): urokinase plasminogen activator surface receptor isoform X1 [K03985]
  C1QA (102439882): complement C1q subcomponent subunit A [K03986]
  C1QB (102440713): complement C1q subcomponent subunit B [K03987]
  C1QC (102440197): complement C1q subcomponent subunit C [K03988]
  102435940: LOW QUALITY PROTEIN: complement C4-A-like [K03989]
  102419585: complement C3-like [K03990]
  102419899: complement C3-like [K03990]
  102422416: complement C3-like [K03990]
  102422871: complement C3-like [K03990]
  102442843: complement C3-like [K03990]
  102422516: mannose-binding protein A-like [K03991]
  102423135: mannose-binding protein C [K03991]
  102438188: mannose-binding protein A-like [K03991]
  MASP1 (102427812): mannan-binding lectin serine protease 1 [K03992; EC 3.4.21.-]
  MASP2 (102438779): mannan-binding lectin serine protease 2 [K03993; EC 3.4.21.104]
  C5 (102442780): complement C5 [K03994]
  C6 (102440901): complement component C6 [K03995]
  C7 (102440287): complement component C7 isoform X1 [K03996]
  C8A (102434731): complement component C8 alpha chain [K03997]
  C8B (102435040): complement component C8 beta chain [K03998]
  C9 (102435224): complement component C9 [K04000]
  SERPING1 (102428711): plasma protease C1 inhibitor [K04001]
  C4BPA (102435037): complement component 4 binding protein alpha [K04002]
  C4BPB (102434209): complement component 4 binding protein beta [K04003]
  102416837: complement factor H-like [K04004]
  102433857: complement factor H-like [K04004]
  102440461: complement factor H-like [K04004]
  102442742: complement factor H-like [K04004]
  CD55 (102418164): complement decay-accelerating factor [K04006]
  102420354: membrane cofactor protein [K04007]
  102420676: membrane cofactor protein-like isoform X1 [K04007]
  CD46 (102436899): membrane cofactor protein isoform X1 [K04007]
  111824557: membrane cofactor protein-like [K04007]
  CD59 (102421001): CD59 glycoprotein [K04008]
  C3AR1 (102438160): C3a anaphylatoxin chemotactic receptor [K04009]
  CR1 (102418475): complement receptor type 1 [K04011]
  111827234: LOW QUALITY PROTEIN: complement receptor type 1-like [K04011]
  CR2 (102435658): complement receptor type 2 [K04012]
  F2RL2 (102433394): coagulation factor II (thrombin) receptor-like 2 [K04235]
  F2RL3 (102427056): LOW QUALITY PROTEIN: proteinase-activated receptor 4 [K04236]
  VTN (102427760): vitronectin [K06251]
  ITGB2 (102425275): integrin beta-2 [K06464]
  PROCR (102435423): endothelial protein C receptor [K06557]
  SERPINE2 (102440752): glia-derived nexin [K16643]
  CLU (102441773): clusterin isoform X1 [K17252]
  VSIG4 (102426756): V-set and immunoglobulin domain-containing protein 4 [K19822]
  102439825: complement factor H-related protein 1-like [K23815]
  102441075: complement factor H-related protein 2-like [K23815]
  102441825: complement factor H-related protein 1-like isoform X2 [K23815]
  ADTRP (102430529): androgen-dependent TFPI-regulating protein [K29010]

The pathway described above: Complement and coagulation cascades - Myotis lucifugus (little brown bat)
KEGG pathway mlf04610
Class: Organismal Systems > Immune system
